Organism: Candidatus Hydrogenisulfobacillus filiaventi. Proteins placed by automatic annotation (unreviewed entries).

Sub-pathway: D-glyceraldehyde 3-phosphate and glycerone phosphate from D-glucose
Step 2 of 4: glucose-6-phosphate isomerase (EC 5.3.1.9). Genes: R50_2710 (A0A6F8ZJN4)
  alpha-D-glucose 6-phosphate = beta-D-fructose 6-phosphate [RHEA:11816]

Sub-pathway: D-glyceraldehyde 3-phosphate from glycerone phosphate
Step 1 of 1: triose-phosphate isomerase (EC 5.3.1.1). Genes: tpiA (R50_2222, A0A6F8ZIL1)
  D-glyceraldehyde 3-phosphate = dihydroxyacetone phosphate [RHEA:18585]

Sub-pathway: pyruvate from D-glyceraldehyde 3-phosphate
Step 2 of 5: phosphoglycerate kinase (EC 2.7.2.3). Genes: pgk (R50_2223, A0A6F8ZJF6)
  (2R)-3-phosphoglycerate + ATP = (2R)-3-phospho-glyceroyl phosphate + ADP [RHEA:14801]
Step 3 of 5: phosphoglycerate mutase (2,3-diphosphoglycerate-dependent) (EC 5.4.2.11); phosphoglycerate mutase (2,3-diphosphoglycerate-independent) (EC 5.4.2.12). Genes: pgm (R50_2221, A0A6F8ZIU8), gpmI (R50_2474, A0A6F8ZJW5)
  (2R)-2-phosphoglycerate = (2R)-3-phosphoglycerate [RHEA:15901]
Step 4 of 5: phosphopyruvate hydratase (EC 4.2.1.11). Genes: eno (R50_2220, A0A6F8ZI99)
  (2R)-2-phosphoglycerate = phosphoenolpyruvate + H2O [RHEA:10164]
Step 5 of 5: pyruvate kinase (EC 2.7.1.40). Genes: pyk (R50_0996, A0A6F8ZGB1)
  pyruvate + ATP = phosphoenolpyruvate + ADP + H(+) [RHEA:18157]

Pathway: glycolysis (carbohydrate degradation) in Candidatus Hydrogenisulfobacillus filiaventi.
